Complex: Predicted complex CMC2-EN2-ISX
Organism: Homo sapiens
Complex Portal accession: CPX-15327

Components:
- EN2 (Homeobox protein engrailed-2, UniProt P19622)
- ISX (Intestine-specific homeobox, UniProt Q2M1V0)
- CMC2 (COX assembly mitochondrial protein 2 homolog, UniProt Q9NRP2)

hu.MAP: huMAP3_04447.1
Evidence: machine learning method evidence used in automatic assertion (ECO:0008004)